PARP10: predicted functional interactions
Reactome functional interaction network. Organism: Homo sapiens.

PARP10 has a predicted functional interaction (classifier score) with PARP14 (0.93), STUB1 (0.89).